One subsystem of EMBL GEMs Streptomyces silaceus ACCC40021, a genome-scale metabolic model of Streptomyces silaceus ACCC40021: 20 reactions and 43 genes.
The model file names no subsystems; reactions are grouped by the subsystem or pathway that their identifiers have in BiGG, VMH, KEGG or MetaCyc, so a group may be only a fragment of its pathway.

reaction | equation | compartment | EC | gene rule | PMID
Alcohol dehydrogenase (ethanol, NADP) | Ethanol + NADP+ <=> Acetaldehyde + H+ + NADPH | cytosol | 1.1.1.1, 1.1.1.184, 1.1.1.2 | WP_076682966.1 or WP_076684829.1 | -
Enolase | D-Glycerate 2-phosphate <=> H2O + Phosphoenolpyruvate | cytosol | 4.2.1.11 | WP_062774283.1 or WP_076682087.1 | -
Pyruvate kinase | ADP + H+ + Phosphoenolpyruvate => ATP + Pyruvate | cytosol | 2.7.1.40 | WP_076686538.1 or WP_076686782.1 | -
Pyruvate dehydrogenase | CoA + NAD+ + Pyruvate => Acetyl-CoA + CO2 + NADH | cytosol | 2.3.1.12 | WP_076686553.1 and WP_076686680.1 and WP_076687511.1 | -
Phosphoenolpyruvate synthase | ATP + H2O + Pyruvate => AMP + 2 H+ + Phosphoenolpyruvate + Phosphate | cytosol | 2.7.9.2 | WP_076685772.1 or WP_076689728.1 | -
Fructose-bisphosphate aldolase | D-Fructose 1,6-bisphosphate <=> Dihydroxyacetone phosphate + Glyceraldehyde 3-phosphate | cytosol | 4.1.2.13 | WP_062774600.1 or WP_076685532.1 or WP_076687616.1 | -
Triose-phosphate isomerase | Dihydroxyacetone phosphate <=> Glyceraldehyde 3-phosphate | cytosol | 5.3.1.1 | WP_062776844.1 or WP_076686830.1 | -
Glyceraldehyde-3-phosphate dehydrogenase | Glyceraldehyde 3-phosphate + NAD+ + Phosphate <=> 3-Phospho-D-glyceroyl phosphate + H+ + NADH | cytosol | 1.2.1.59 | WP_062776840.1 or WP_076683178.1 or WP_076684091.1 | -
Phosphoglycerate kinase | 3-Phospho-D-glycerate + ATP <=> 3-Phospho-D-glyceroyl phosphate + ADP | cytosol | 2.7.2.3 | WP_076686830.1 | -
Fructose-bisphosphatase | D-Fructose 1,6-bisphosphate + H2O => D-Fructose 6-phosphate + Phosphate | cytosol | 3.1.3.11 | WP_062782314.1 or WP_076684773.1 | -
Glucose-6-phosphate isomerase | D-Glucose 6-phosphate <=> D-Fructose 6-phosphate | cytosol | 5.3.1.9 | WP_076686832.1 | -
Glycine-cleavage complex | NAD+ + Dihydrolipolprotein => H+ + NADH + Lipoylprotein | cytosol | 1.8.1.4 | WP_076682828.1 and WP_076684844.1 | -
Hexokinase (D-glucose:ATP) | ATP + D-Glucose => ADP + D-Glucose 6-phosphate + H+ | cytosol | 2.7.1.2 | WP_062780601.1 or WP_062781090.1 or WP_076684040.1 or WP_079250211.1 | -
PEPCK re | GTP + Oxaloacetate => CO2 + GDP + Phosphoenolpyruvate | cytosol | 4.1.1.32 | WP_076684802.1 | -
Phosphoglycerate mutase | D-Glycerate 2-phosphate <=> 3-Phospho-D-glycerate | cytosol | 5.4.2.12 | WP_062773105.1 or WP_076685062.1 or WP_076686601.1 or WP_076686915.1 or WP_076688111.1 or WP_076688203.1 | -
1,4-alpha-glucan branching enzyme (glycogen -> bglycogen) | Glycogen => Branching glycogen | cytosol | 2.4.1.18 | WP_076689607.1 | -
Glycogen debranching enzyme (bglycogen -> glycogen) | Branching glycogen => Glycogen | cytosol | 2.4.1.18 | WP_062775466.1 or WP_062778467.1 or WP_076684383.1 | -
Glycogen phosphorylase | Glycogen + Phosphate => D-Glucose 1-phosphate | cytosol | - | WP_076684389.1 or WP_076689607.1 | -
Glucose-1-phosphate adenylyltransferase | ATP + D-Glucose 1-phosphate + H+ => ADPglucose + Diphosphate | cytosol | 2.7.7.27 | WP_076682707.1 or WP_076682928.1 | -
Glycogen synthase (ADPGlc) | ADPglucose => ADP + Glycogen + H+ | cytosol | 2.4.1.21 | WP_076686952.1 | -

Genes: WP_076682966.1, WP_076684829.1, WP_062774283.1, WP_076682087.1, WP_062774600.1, WP_076685532.1, WP_076687616.1, WP_062782314.1, WP_076684773.1, WP_062776840.1, WP_076683178.1, WP_076684091.1, WP_076682828.1, WP_076684844.1, WP_076689607.1, WP_076684389.1, WP_076686952.1, WP_062775466.1, WP_062778467.1, WP_076684383.1, WP_076682707.1, WP_076682928.1, WP_062780601.1, WP_062781090.1, WP_076684040.1, WP_079250211.1, WP_076686553.1, WP_076686680.1, WP_076687511.1, WP_076684802.1, WP_076686832.1, WP_076686830.1, WP_062773105.1, WP_076685062.1, WP_076686601.1, WP_076686915.1, WP_076688111.1, WP_076688203.1, WP_076685772.1, WP_076689728.1, WP_076686538.1, WP_076686782.1, WP_062776844.1

Subsystem: Glycolysis / Gluconeogenesis